One subsystem of Cryptococcus neoformans var. grubii H99 (sysyboom/iCNG99), a genome-scale metabolic model of Cryptococcus neoformans: 13 reactions and 12 genes.

1. Carbon-dioxide:ammonia ligase (ADP-forming,carbamate-phosphorylating), EC 6.3.4.16
   H2O + CO2 + 2 ATP + Ammonia -> Orthophosphate + 3 H+ + Carbamoyl phosphate + 2 ADP  (cytoplasm)
   Genes: CNAG_07373 or CNAG_06112

2. ATP:carbamate phosphotransferase, EC 2.7.2.2, 6.3.5.5
   Carbamate + ATP <-> Carbamoyl phosphate + ADP  (cytoplasm)
   Genes: CNAG_00976 or CNAG_07373 or CNAG_06112
   Note: homology;annotation

3. Carbon-dioxide:ammonia ligase (ADP-forming,carbamate-phosphorylating), EC 6.3.4.16
   H2O + CO2 + 2 ATP + Ammonia -> Orthophosphate + 3 H+ + Carbamoyl phosphate + 2 ADP  (mitochondria)
   Genes: CNAG_07373 or CNAG_06112

4. ATP:carbamate phosphotransferase, EC 2.7.2.2, 6.3.5.5
   Carbamate + ATP <-> Carbamoyl phosphate + ADP  (mitochondria)
   Genes: CNAG_00976 or CNAG_07373 or CNAG_06112
   Note: homology;annotation

5. nitrite:NAD+ oxidoreductase;, EC 1.7.1.1, 1.7.1.2
   Nitrate + NADH + 2 H+ -> Nitrite + NAD+ + H2O  (cytoplasm)
   Genes: CNAG_06012

6. nitrite:NADP+ oxidoreductase;, EC 1.7.1.2, 1.7.1.3
   Nitrate + NADPH + 2 H+ -> Nitrite + NADP+ + H2O  (cytoplasm)
   Genes: CNAG_06012

7. carbonate hydro-lyase (carbon-dioxide-forming), EC 4.2.1.1
   H2O + CO2 -> HCO3- + H+  (cytoplasm)
   Genes: CNAG_02805 or CNAG_05144
   Note: homology;annotation

8. carbamate hydro-lyase;, EC 4.2.1.104
   HCO3- + H+ + Cyanate -> CO2 + Carbamate  (cytoplasm)
   Genes: CNAG_01348
   Note: homology;annotation;merlin

9. carbamate hydro-lyase, EC 3.5.1.110, 4.2.1.104
   2 H+ + Carbamate -> CO2 + Ammonia  (cytoplasm)
   Genes: CNAG_01348
   Note: homology;merlin

10. L-glutamate:NADP+ oxidoreductase (deaminating), EC 1.4.1.3, 1.4.1.4, 1.4.1.13
   NADP+ + L-Glutamate + H2O <-> NADPH + H+ + Ammonia + 2-Oxoglutarate  (cytoplasm)
   Genes: CNAG_01577 or CNAG_04862
   Note: homology;annotation;merlin

11. L-glutamate:NAD+ oxidoreductase (deaminating), EC 1.4.1.2, 1.4.1.3, 1.4.1.14
   NAD+ + L-Glutamate + H2O -> NADH + H+ + Ammonia + 2-Oxoglutarate  (cytoplasm)
   Genes: CNAG_00879
   Note: homology;annotation

12. L-glutamate:NAD+ oxidoreductase (deaminating), EC 1.4.1.2, 1.4.1.3, 1.4.1.14
   NAD+ + L-Glutamate + H2O -> NADH + H+ + Ammonia + 2-Oxoglutarate  (nucleus)
   Genes: CNAG_00879
   Note: homology;annotation

13. L-Glutamate:ammonia ligase (ADP-forming), EC 6.3.1.2
   L-Glutamate + ATP + Ammonia -> Orthophosphate + L-Glutamine + 2 H+ + ADP  (cytoplasm)
   Genes: CNAG_00457 or CNAG_00710
   Note: homology;annotation;merlin

Subsystem: Nitrogen metabolism